Organism: Alca torda. Proteins placed by automatic annotation (unreviewed entries).

Sub-pathway: CTP from UDP
Step 2 of 2: CTP synthase (glutamine hydrolyzing) (EC 6.3.4.2). Genes: Ctps1 (ALCTOR_R01119, A0A7K6Z8E7)
  UTP + L-glutamine + ATP + H2O = CTP + L-glutamate + ADP + phosphate + 2 H(+) [RHEA:26426]

Pathway: CTP biosynthesis via de novo pathway (pyrimidine metabolism) in Alca torda.
